# Arginine biosynthesis - Paenibacillus swuensis
KEGG pathway pswu00220
Organism: Paenibacillus swuensis (Prokaryotes > Bacteria > Bacilli > Paenibacillus)
The steps and any description are KEGG's general ones. This genome's genes are matched to them by orthology.
Only part of this genome's gene assignments is listed here.
Class: Metabolism > Amino acid metabolism

## Ornithine biosynthesis, glutamate => ornithine (module M00028, complete in this genome)
(1) L-Glutamate => N-Acetyl-L-glutamate. Acetyl-CoA + L-Glutamate <=> CoA + N-Acetyl-L-glutamate (R00259, EC 2.3.1.1). Catalysed by amino-acid N-acetyltransferase: SY83_14575; glutamate N-acetyltransferase / amino-acid N-acetyltransferase: SY83_11115.
(2) N-Acetyl-L-glutamate => N-Acetyl-L-glutamate 5-phosphate. ATP + N-Acetyl-L-glutamate <=> ADP + N-Acetyl-L-glutamate 5-phosphate (R02649, EC 2.7.2.8). Catalysed by acetylglutamate kinase: SY83_08895, SY83_11120.
(3) N-Acetyl-L-glutamate 5-phosphate => N-Acetyl-L-glutamate 5-semialdehyde. N-Acetyl-L-glutamate 5-semialdehyde + Orthophosphate + NADP+ <=> N-Acetyl-L-glutamate 5-phosphate + NADPH + H+ (R03443, EC 1.2.1.38). Catalysed by N-acetyl-gamma-glutamyl-phosphate reductase: argC (SY83_11110).
(4) N-Acetyl-L-glutamate 5-semialdehyde => N-Acetylornithine. N-Acetylornithine + 2-Oxoglutarate <=> N-Acetyl-L-glutamate 5-semialdehyde + L-Glutamate (R02283, EC 2.6.1.11). Catalysed by acetylornithine/N-succinyldiaminopimelate aminotransferase: SY83_11125.
(5) N-Acetylornithine => L-Ornithine. N-Acetylornithine + H2O <=> Acetate + L-Ornithine (R00669, EC 3.5.1.16). Catalysed by acetylornithine deacetylase: SY83_08895. Alternatively: N-Acetylornithine + L-Glutamate <=> L-Ornithine + N-Acetyl-L-glutamate (R02282, EC 2.3.1.35). Catalysed by glutamate N-acetyltransferase / amino-acid N-acetyltransferase: SY83_11115.

## Arginine biosynthesis, ornithine => arginine (module M00844, complete in this genome)
(1) Carbamoyl phosphate + L-Ornithine => L-Citrulline. Carbamoyl phosphate + L-Ornithine <=> Orthophosphate + L-Citrulline (R01398, EC 2.1.3.3). Catalysed by ornithine carbamoyltransferase: SY83_11130.
(2) L-Citrulline + L-Aspartate => N-(L-Arginino)succinate. ATP + L-Citrulline + L-Aspartate <=> AMP + Diphosphate + N-(L-Arginino)succinate (R01954, EC 6.3.4.5). Catalysed by argininosuccinate synthase: SY83_11135.
(3) N-(L-Arginino)succinate => L-Arginine + Fumarate. N-(L-Arginino)succinate <=> Fumarate + L-Arginine (R01086, EC 4.3.2.1). Catalysed by argininosuccinate lyase: SY83_11140.

## Ornithine-ammonia cycle (module M00978, partly present)
(1) Ammonia => L-Glutamine. ATP + L-Glutamate + Ammonia <=> ADP + Orthophosphate + L-Glutamine (R00253, EC 6.3.1.2). Catalysed by glutamine synthetase: SY83_18010, SY83_22295.
(2) L-Glutamine => Carbamoyl phosphate. 2 ATP + L-Glutamine + HCO3- + H2O <=> 2 ADP + Orthophosphate + L-Glutamate + Carbamoyl phosphate (R00575, EC 6.3.5.5). Catalysed by carbamoyl-phosphate synthase large subunit: SY83_15195; carbamoyl-phosphate synthase small subunit: SY83_15190.
(3) Carbamoyl phosphate => L-Citrulline. Reaction R01398 (SY83_11130), as in step 1 of module M00844.
(4) L-Citrulline => N-(L-Arginino)succinate. Reaction R01954 (SY83_11135), as in step 2 of module M00844.
(5) N-(L-Arginino)succinate => L-Arginine. Reaction R01086 (SY83_11140), as in step 3 of module M00844.
(6) L-Arginine => CO2 + Ammonia. Reaction R13308.

## Further reactions
  N-Acetyl-L-citrulline => L-Citrulline. N-Acetyl-L-citrulline + H2O <=> Acetate + L-Citrulline (R09107, EC 3.5.1.16). Catalysed by acetylornithine deacetylase: SY83_08895.
  L-Arginine => L-Ornithine + Urea. L-Arginine + H2O <=> L-Ornithine + Urea (R00551, EC 3.5.3.1). Catalysed by arginase: SY83_02435.
  LysW-L-glutamyl 5-phosphate => LysW-L-glutamate 5-semialdehyde. LysW-L-glutamyl 5-phosphate + NADPH + H+ <=> LysW-L-glutamate 5-semialdehyde + NADP+ + Orthophosphate (R10931, EC 1.2.1.106). Catalysed by [amino group carrier protein]-6-phospho-L-2-aminoadipate/5-phospho-L-glutamate reductase: SY83_08900.
  L-Glutamate <=> Ammonia. L-Glutamate + NAD+ + H2O <=> 2-Oxoglutarate + Ammonia + NADH + H+ (R00243, EC 1.4.1.2). Catalysed by glutamate dehydrogenase: SY83_02415.
  L-Arginine <=> L-Citrulline. 2 L-Arginine + 3 Reduced flavodoxin + 4 Oxygen <=> 2 L-Citrulline + 2 Nitric oxide + 3 Oxidized flavodoxin + 4 H2O (R11711, EC 1.14.14.47). Catalysed by nitric-oxide synthase, bacterial: SY83_12360.
  L-Glutamine => Ammonia. L-Glutamine + H2O <=> L-Glutamate + Ammonia (R00256, EC 3.5.1.2, 6.3.5.5). Catalysed by glutaminase: SY83_16900; carbamoyl-phosphate synthase large subunit: SY83_15195; carbamoyl-phosphate synthase small subunit: SY83_15190; phosphoribosylformylglycinamidine synthase subunit PurQ / glutaminase: SY83_02500.
  Urea => Ammonia + HCO3-. Urea + 2 H2O <=> HCO3- + 2 Ammonia (R13420, EC 3.5.1.5). Catalysed by urease subunit alpha: ureC (SY83_07990); urease subunit beta: SY83_07985; urease subunit gamma: SY83_07980.

## Modules complete in this genome
  Ornithine biosynthesis, glutamate => ornithine (M00028)
  Arginine biosynthesis, ornithine => arginine (M00844)
